A KEGG organism pathway
Organism: Prevotella bivia (Prokaryotes > Bacteria > Bacteroidota > Prevotella)
The steps and any description are KEGG's general ones. This genome's genes are matched to them by orthology.

Reaction sequence 1 (genes listed for only part of it)
Step 1: Chorismate <=> Isochorismate (R01717, EC 5.4.4.2). Catalysed by isochorismate synthase: QP022_01215.
Step 2: Isochorismate => 2-Succinyl-5-enolpyruvyl-6-hydroxy-3-cyclohexene-1-carboxylate. Isochorismate + 2-Oxoglutarate <=> 2-Succinyl-5-enolpyruvyl-6-hydroxy-3-cyclohexene-1-carboxylate + CO2 (R08165, EC 2.2.1.9). Catalysed by 2-succinyl-5-enolpyruvyl-6-hydroxy-3-cyclohexene-1-carboxylate synthase: menD (QP022_01210).
Step 3: 2-Succinyl-5-enolpyruvyl-6-hydroxy-3-cyclohexene-1-carboxylate => (1R,6R)-6-Hydroxy-2-succinylcyclohexa-2,4-diene-1-carboxylate. Reaction R08166. No gene is listed for this step.
Step 4: (1R,6R)-6-Hydroxy-2-succinylcyclohexa-2,4-diene-1-carboxylate => 2-Succinylbenzoate. Reaction R04031. No gene is listed for this step.
Step 5: 2-Succinylbenzoate => 2-Succinylbenzoyl-CoA. ATP + 2-Succinylbenzoate + CoA <=> AMP + Diphosphate + 2-Succinylbenzoyl-CoA (R04030, EC 6.2.1.26). Catalysed by o-succinylbenzoate---CoA ligase: QP022_01195.
Step 6: 2-Succinylbenzoyl-CoA <=> 1,4-Dihydroxy-2-naphthoyl-CoA. 2-Succinylbenzoyl-CoA <=> 1,4-Dihydroxy-2-naphthoyl-CoA + H2O (R07263, EC 4.1.3.36). Catalysed by naphthoate synthase: menB (QP022_01205).
Step 7: 1,4-Dihydroxy-2-naphthoyl-CoA => 1,4-Dihydroxy-2-naphthoate. Reaction R07262. No gene is listed for this step.
Step 8: 1,4-Dihydroxy-2-naphthoate + all-trans-Polyprenyl diphosphate => Demethylmenaquinol. all-trans-Polyprenyl diphosphate + 1,4-Dihydroxy-2-naphthoate <=> Demethylmenaquinol + Diphosphate + CO2 (R10757, EC 2.5.1.74). Catalysed by 1,4-dihydroxy-2-naphthoate polyprenyltransferase: menA (QP022_07855).
Step 9: Demethylmenaquinol => Menaquinol. Demethylmenaquinol + S-Adenosyl-L-methionine <=> Menaquinol + S-Adenosyl-L-homocysteine (R09736, EC 2.1.1.163). Catalysed by demethylmenaquinone methyltransferase / 2-methoxy-6-polyprenyl-1,4-benzoquinol methylase: ubiE (QP022_07530).

Further reactions
2-Methoxy-6-all-trans-polyprenyl-1,4-benzoquinol => 5-Methoxy-2-methyl-3-(all-trans-polyprenyl)benzene-1,4-diol. S-Adenosyl-L-methionine + 2-Methoxy-6-all-trans-polyprenyl-1,4-benzoquinol <=> S-Adenosyl-L-homocysteine + 5-Methoxy-2-methyl-3-(all-trans-polyprenyl)benzene-1,4-diol (R09737, EC 2.1.1.201). Catalysed by demethylmenaquinone methyltransferase / 2-methoxy-6-polyprenyl-1,4-benzoquinol methylase: ubiE.
2-Polyprenyl-6-methoxy-1,4-benzoquinone + S-Adenosyl-L-methionine <=> 2-Polyprenyl-3-methyl-6-methoxy-1,4-benzoquinone + S-Adenosyl-L-homocysteine (R08774). Catalysed by demethylmenaquinone methyltransferase / 2-methoxy-6-polyprenyl-1,4-benzoquinol methylase: ubiE.

This pathway is Ubiquinone and other terpenoid-quinone biosynthesis - Prevotella bivia.
KEGG pathway pbiv00130
Class: Metabolism > Metabolism of cofactors and vitamins

Ubiquinone (UQ), also called coenzyme Q, and plastoquinone (PQ) are electron carriers in oxidative phosphorylation and photosynthesis, respectively. The quinoid nucleus of ubiquinone is derived from the shikimate pathway; 4-hydroxybenzoate is directly formed from chorismate in bacteria, while it can be formed from either chorismate or tyrosine in yeast. The following biosynthesis of terpenoid moiety involves reactions of prenylation, decarboxylation, and three hydroxylations alternating with three methylations. The order of these reactions are somewhat different between bacteria and yeast. Phylloquinone (vitamin K1), menaquinone (vitamin K2), and tocopherol (vitamin E) are fat-soluble vitamins. Phylloquinone is a compound present in all photosynthetic plants serving as a cofactor for photosystem I-mediated electron transport. Menaquinone is an obligatory component of the electron-transfer pathway in bacteria.
